Organism: Ananas comosus
Source: PlantRegMap
Method: promoter scan with the factor's binding motif, no further support

Genes with the motif in their promoter (555):
Aco015256, Aco023571, Aco004402, Aco000588, Aco001798, Aco025642, Aco007985, Aco006601, Aco003185, Aco015462, Aco015247, Aco022277, Aco026576, Aco005108, Aco003051, Aco024335, Aco017364, Aco011080, Aco000581, Aco005879, Aco011540, Aco002240, Aco014622, Aco005742, Aco003401,
Aco019379, Aco018982, Aco002534, Aco012442, Aco006429, Aco031747, Aco010403, Aco003129, Aco029834, Aco001774, Aco031545, Aco007028, Aco008644, Aco016920, Aco020797, Aco014992, Aco013828, Aco008178, Aco014787, Aco003240, Aco004915, Aco025039, Aco022106, Aco027158, Aco008301,
Aco002326, Aco002803, Aco000195, Aco012763, Aco003383, Aco002897, Aco001614, Aco018570, Aco014303, Aco016213, Aco020467, Aco005125, Aco011688, Aco005780, Aco000425, Aco011416, Aco000870, Aco002277, Aco003092, Aco026126, Aco027551, Aco022345, Aco019087, Aco012079, Aco002503,
Aco017469, Aco005590, Aco009549, Aco006541, Aco015795, Aco013294, Aco005087, Aco019077, Aco012829, Aco024137, Aco007333, Aco014361, Aco027191, Aco019061, Aco003243, Aco006739, Aco015589, Aco011318, Aco000957, Aco020739, Aco011699, Aco012919, Aco011707, Aco001563, Aco017510,
Aco021249, Aco011843, Aco026535, Aco012855, Aco005847, Aco016271, Aco011781, Aco001095, Aco020715, Aco021631, Aco026187, Aco017440, Aco018584, Aco029867, Aco023300, Aco028328, Aco003007, Aco021564, Aco009827, Aco016608, Aco014166, Aco017036, Aco000916, Aco013241, Aco029317,
Aco002280, Aco029836, Aco026800, Aco016996, Aco003006, Aco002532, Aco002744, Aco006486, Aco012840, Aco011404, Aco025653, Aco002294, Aco009101, Aco013873, Aco006955, Aco021766, Aco001848, Aco013013, Aco012336, Aco010358, Aco005096, Aco004510, Aco000868, Aco005598, Aco010204,
Aco000341, Aco014294, Aco014989, Aco009842, Aco006188, Aco001404, Aco009295, Aco011885, Aco008835, Aco005779, Aco015690, Aco008341, Aco028722, Aco008970, Aco029016, Aco016439, Aco017548, Aco013696, Aco010170, Aco007869, Aco026277, Aco024853, Aco002412, Aco001552, Aco001868,
Aco011335, Aco027816, Aco020928, Aco025278, Aco005989, Aco008969, Aco023348, Aco012448, Aco026025, Aco004981, Aco016810, Aco021417, Aco001770, Aco001617, Aco026914, Aco002747, Aco010538, Aco009156, Aco016153, Aco030380, Aco012822, Aco018722, Aco000158, Aco029994, Aco020873,
Aco001647, Aco022308, Aco010431, Aco001289, Aco015415, Aco004403, Aco005719, Aco012422, Aco012361, Aco009100, Aco018720, Aco018482, Aco016845, Aco019323, Aco004189, Aco012124, Aco007904, Aco008290, Aco013324, Aco006395, Aco004165, Aco017022, Aco011176, Aco013569, Aco001265,
Aco028572, Aco011828, Aco020677, Aco012828, Aco010169, Aco003032, Aco012928, Aco008524, Aco011117, Aco018413, Aco001661, Aco024588, Aco006569, Aco007308, Aco010495, Aco016407, Aco009702, Aco000423, Aco015384, Aco008929, Aco005695, Aco029046, Aco012819, Aco007711, Aco011853,
Aco003672, Aco005463, Aco020267, Aco009836, Aco002539, Aco015421, Aco025069, Aco005200, Aco001571, Aco020081, Aco030915, Aco001477, Aco018024, Aco008636, Aco000392, Aco003016, Aco031502, Aco020629, Aco005864, Aco002766, Aco001961, Aco006128, Aco001683, Aco009805, Aco008172,
Aco011873, Aco002138, Aco019614, Aco014329, Aco002903, Aco013364, Aco020197, Aco008342, Aco007778, Aco022646, Aco009469, Aco011196, Aco002813, Aco015135, Aco029460, Aco024636, Aco000783, Aco007427, Aco016725, Aco010977, Aco008962, Aco012324, Aco004327, Aco001706, Aco007079,
Aco002162, Aco006191, Aco017414, Aco007710, Aco008440, Aco002851, Aco020995, Aco021106, Aco023890, Aco016104, Aco011322, Aco007366, Aco002447, Aco017530, Aco005189, Aco002689, Aco012776, Aco025274, Aco009828, Aco021321, Aco005433, Aco012112, Aco010607, Aco011912, Aco001203,
Aco022488, Aco004357, Aco010602, Aco031037, Aco017033, Aco014640, Aco008353, Aco008699, Aco014832, Aco019118, Aco023530, Aco024427, Aco002475, Aco003994, Aco009521, Aco006704, Aco000958, Aco014962, Aco017834, Aco004916, Aco006137, Aco006657, Aco027567, Aco006350, Aco030786,
Aco028631, Aco001201, Aco002579, Aco005151, Aco009038, Aco002502, Aco019055, Aco023831, Aco000467, Aco016790, Aco008421, Aco006102, Aco005092, Aco009703, Aco023129, Aco009546, Aco014293, Aco025497, Aco017492, Aco006154, Aco014272, Aco015031, Aco009290, Aco026373, Aco013366,
Aco007097, Aco017793, Aco005428, Aco018814, Aco031314, Aco019189, Aco012971, Aco020124, Aco017400, Aco025934, Aco005872, Aco002919, Aco009193, Aco014685, Aco011927, Aco011067, Aco010659, Aco001600, Aco011687, Aco001002, Aco010711, Aco030732, Aco005140, Aco018998, Aco005313,
Aco002989, Aco000585, Aco001202, Aco010582, Aco010119, Aco010177, Aco004752, Aco016046, Aco031372, Aco012973, Aco022159, Aco017363, Aco021663, Aco010617, Aco015970, Aco009582, Aco001026, Aco014607, Aco002533, Aco007152, Aco028694, Aco003034, Aco002610, Aco016061, Aco009545,
Aco017606, Aco016357, Aco022448, Aco024898, Aco018593, Aco002842, Aco014829, Aco009370, Aco008457, Aco011190, Aco015431, Aco003681, Aco000055, Aco009558, Aco011975, Aco009919, Aco013010, Aco014379, Aco019209, Aco008572, Aco003912, Aco015594, Aco003318, Aco029503, Aco003414,
Aco000572, Aco015027, Aco008612, Aco030150, Aco014551, Aco010133, Aco003486, Aco026499, Aco006575, Aco012432, Aco000752, Aco011421, Aco003002, Aco002494, Aco013101, Aco004722, Aco016667, Aco014383, Aco019892, Aco010998, Aco006890, Aco011698, Aco016964, Aco006476, Aco001047,
Aco000332, Aco018900, Aco021124, Aco004882, Aco003637, Aco010999, Aco018833, Aco001543, Aco007887, Aco028336, Aco000797, Aco029436, Aco008268, Aco005342, Aco007725, Aco008834, Aco015876, Aco010494, Aco003908, Aco019827, Aco009520, Aco008419, Aco003992, Aco006556, Aco001840,
Aco020323, Aco003447, Aco007928, Aco016235, Aco018332, Aco021549, Aco012941, Aco003829, Aco002481, Aco026492, Aco026472, Aco001487, Aco006819, Aco022741, Aco025554, Aco015791, Aco022762, Aco007790, Aco012155, Aco022438, Aco003040, Aco027130, Aco011179, Aco009578, Aco008344,
Aco024045, Aco015373, Aco015689, Aco009707, Aco014233, Aco011842, Aco020242, Aco010540, Aco015684, Aco021019, Aco004545, Aco009979, Aco006936, Aco025727, Aco028401, Aco012762, Aco000396, Aco003827, Aco019785, Aco013531, Aco002899, Aco001906, Aco001911, Aco010402, Aco022218,
Aco012561, Aco009969, Aco005865, Aco015923, Aco016408

Regulon: Aco000392 targets
